Organism: Theropithecus gelada. Proteins placed by automatic annotation (unreviewed entries).

Member: triacylglycerol lipase (EC 3.1.1.3); hormone-sensitive lipase (EC 3.1.1.79). Genes: ENSTGEG00000020561.1 (A0A8D2K5P3)
  a triacylglycerol + H2O = a diacylglycerol + a fatty acid + H(+) [RHEA:12044]
  1-(9Z-octadecenoyl)-glycerol + H2O = glycerol + (9Z)-octadecenoate + H(+) [RHEA:38487]
  1,2,3-tri-(9Z-octadecenoyl)-glycerol + H2O = di-(9Z)-octadecenoylglycerol + (9Z)-octadecenoate + H(+) [RHEA:38575]
  1,2-di-(9Z-octadecenoyl)-glycerol + (9Z)-octadecenoate + H(+) = 1,2,3-tri-(9Z-octadecenoyl)-glycerol + H2O [RHEA:38379]
  2-(9Z-octadecenoyl)-glycerol + H2O = glycerol + (9Z)-octadecenoate + H(+) [RHEA:38491]
  2-(5Z,8Z,11Z,14Z-eicosatetraenoyl)-glycerol + H2O = glycerol + (5Z,8Z,11Z,14Z)-eicosatetraenoate + H(+) [RHEA:26132]
  2,3-di-(9Z)-octadecenoyl-sn-glycerol + H2O = 2-(9Z-octadecenoyl)-glycerol + (9Z)-octadecenoate + H(+) [RHEA:38383]
  1,2-di-(9Z-octadecenoyl)-glycerol + H2O = 2-(9Z-octadecenoyl)-glycerol + (9Z)-octadecenoate + H(+) [RHEA:38659]
  a diacylglycerol + H2O = a monoacylglycerol + a fatty acid + H(+) [RHEA:32731]
  1,3-di-(9Z-octadecenoyl)-glycerol + H2O = 1-(9Z-octadecenoyl)-glycerol + (9Z)-octadecenoate + H(+) [RHEA:39939]
  1-O-hexadecyl-2-acetyl-sn-glycerol + H2O = 1-O-hexadecyl-sn-glycerol + acetate + H(+) [RHEA:38563]
  all-trans-retinyl hexadecanoate + H2O = all-trans-retinol + hexadecanoate + H(+) [RHEA:13933]
  a monoacylglycerol + H2O = glycerol + a fatty acid + H(+) [RHEA:15245]
  cholesteryl (9Z-octadecenoate) + H2O = cholesterol + (9Z)-octadecenoate + H(+) [RHEA:33875]
  1,2-di-(9Z-octadecenoyl)-glycerol + H2O = (9Z-octadecenoyl)-glycerol + (9Z)-octadecenoate + H(+) [RHEA:38455]
  1,2-di-(9Z-octadecenoyl)-sn-glycerol + H2O = (9Z-octadecenoyl)-glycerol + (9Z)-octadecenoate + H(+) [RHEA:39935]

Pathway: triacylglycerol degradation (glycerolipid metabolism) in Theropithecus gelada.
